GDP-alpha-D-mannose biosynthesis in Pseudomonas saponiphila

Class: Nucleotide-sugar biosynthesis. Proteins placed by automatic annotation (unreviewed entries).

Sub-pathway: GDP-alpha-D-mannose from alpha-D-mannose 1-phosphate (GTP route)
Step 1 of 1: mannose-1-phosphate guanylyltransferase (EC 2.7.7.13); mannose-6-phosphate isomerase (EC 5.3.1.8). Genes: SAMN05216178_1694 (A0A1H4L354), SAMN05216178_1793 (A0A1H4L9I1), SAMN05216178_5791 (A0A1H4X5A1)
  alpha-D-mannose 1-phosphate + GTP + H(+) = GDP-alpha-D-mannose + diphosphate [RHEA:15229]
  D-mannose 6-phosphate = D-fructose 6-phosphate [RHEA:12356]
